Menaquinone biosynthesis in Aequorivita sublithincola DSM 14238

Genome GCF_000265385.1 (Bacteroidota); 8 of 12 orthologous groups present.

- MenF, Isochorismate synthase (COG1169; EC 5.4.4.2): AEQSU_RS12780 (WP_014783287.1, 355 aa)
  chorismate = isochorismate
- MenD, 2-succinyl-5-enolpyruvyl-6-hydroxy-3-cyclohexene-1-carboxylate synthase (COG1165; EC 2.2.1.9): AEQSU_RS12785 (WP_014783288.1, 554 aa)
  isochorismate + 2-oxoglutarate + H(+) = 5-enolpyruvoyl-6-hydroxy-2-succinyl-cyclohex-3-ene-1-carboxylate + CO2
- MenH, 2-succinyl-6-hydroxy-2,4-cyclohexadiene-1-carboxylate synthase (COG0596; EC 4.2.99.20): AEQSU_RS03050 (WP_014781390.1, 349 aa), AEQSU_RS04105 (WP_014781597.1, 253 aa), AEQSU_RS07545 (WP_014782270.1, 257 aa), AEQSU_RS08695 (WP_014782491.1, 316 aa), AEQSU_RS09260 (WP_014782601.1, 254 aa), AEQSU_RS09680 (WP_014782682.1, 257 aa), AEQSU_RS09695 (WP_014782685.1, 322 aa), AEQSU_RS12175 (WP_014783169.1, 231 aa)
  5-enolpyruvoyl-6-hydroxy-2-succinyl-cyclohex-3-ene-1-carboxylate = (1R,6R)-6-hydroxy-2-succinyl-cyclohexa-2,4-diene-1-carboxylate + pyruvate
- MenE/FadK, O-succinylbenzoic acid-CoA ligase (COG0318; EC 6.2.1.26): AEQSU_RS11675 (WP_014783063.1, 355 aa)
  2-succinylbenzoate + ATP + CoA = 2-succinylbenzoyl-CoA + AMP + diphosphate
- MenB, 1,4-dihydroxy-2-naphthoyl-CoA synthase (COG0447; EC 4.1.3.36): AEQSU_RS12810 (WP_014783293.1, 279 aa)
  2-succinylbenzoyl-CoA + H(+) = 1,4-dihydroxy-2-naphthoyl-CoA + H2O
- FadM, 1,4-dihydroxy-2-naphthoyl-CoA hydrolase (COG0824; EC 3.1.2.28): AEQSU_RS04555 (WP_014781686.1, 142 aa), AEQSU_RS04855 (WP_014781743.1, 131 aa), AEQSU_RS07710 (WP_280956333.1, 160 aa), AEQSU_RS16010 (WP_014783921.1, 135 aa)
  1,4-dihydroxy-2-naphthoyl-CoA + H2O = 1,4-dihydroxy-2-naphthoate + CoA + H(+)
- MenA, 1,4-dihydroxy-2-naphthoate polyprenyltransferase (COG1575; EC 2.5.1.74): AEQSU_RS11655 (WP_014783059.1, 311 aa)
  an all-trans-polyprenyl diphosphate + 1,4-dihydroxy-2-naphthoate + H(+) = a 2-demethylmenaquinol + CO2 + diphosphate
- MtnN, Futalosine hydrolase (COG0775; EC 3.2.2.26): AEQSU_RS01685 (WP_014781118.1, 247 aa)
  futalosine + H2O = dehypoxanthine futalosine + hypoxanthine
Not found in this genome: MenC (COG1441), MqnA (COG1427), Add (COG1816), MqnD (COG2107)
